Pathway: One carbon pool by folate - Wenzhouxiangella marina
KEGG pathway wma00670
Organism: Wenzhouxiangella marina (Prokaryotes > Bacteria > other Gammaproteobacteria > Wenzhouxiangella)
Projected from a reference pathway through KEGG orthologs, so not all of it need apply to this organism.
Only part of this genome's gene assignments is listed here.
Class: Metabolism > Metabolism of cofactors and vitamins

[Cysteine biosynthesis, homocysteine + serine => cysteine (module M00338, complete in this genome)]
Step 1: L-Serine + L-Homocysteine => L-Cystathionine. L-Serine + L-Homocysteine <=> L-Cystathionine + H2O (R01290, EC 4.2.1.22). Catalysed by cystathionine beta-synthase: WM2015_2348.
Step 2: L-Cystathionine => L-Cysteine. L-Cystathionine + H2O <=> L-Cysteine + Ammonia + 2-Oxobutanoate (R01001, EC 4.4.1.1). Catalysed by cystathionine gamma-lyase: WM2015_2411.

[Methionine degradation (module M00035, partly present)]
Step 1: L-Methionine => S-Adenosyl-L-methionine. Orthophosphate + Diphosphate + S-Adenosyl-L-methionine <=> ATP + L-Methionine + H2O (R00177, EC 2.5.1.6). Catalysed by S-adenosylmethionine synthetase: WM2015_388.
Step 2: S-Adenosyl-L-methionine => S-Adenosyl-L-homocysteine. Reaction R04858.
Step 3: S-Adenosyl-L-homocysteine => L-Homocysteine. S-Adenosyl-L-homocysteine + H2O <=> Adenosine + L-Homocysteine (R00192, EC 3.13.2.1). Catalysed by adenosylhomocysteinase: WM2015_389.
Step 4: L-Serine + L-Homocysteine => L-Cystathionine. Reaction R01290 (WM2015_2348), as in step 1 of module M00338.

[C1-unit interconversion, prokaryotes (module M00140, partly present)]
Step 1: Tetrahydrofolate <=> 5,10-Methylenetetrahydrofolate. 5,10-Methylenetetrahydrofolate + Glycine + H2O <=> Tetrahydrofolate + L-Serine (R00945, EC 2.1.2.1). Catalysed by glycine hydroxymethyltransferase: WM2015_2240.
Step 2: 5,10-Methylenetetrahydrofolate <=> 5,10-Methenyltetrahydrofolate. 5,10-Methylenetetrahydrofolate + NADP+ <=> 5,10-Methenyltetrahydrofolate + NADPH (R01220, EC 1.5.1.5). Catalysed by methylenetetrahydrofolate dehydrogenase (NADP+) / methenyltetrahydrofolate cyclohydrolase: WM2015_1558.
Step 3: 5,10-Methenyltetrahydrofolate <=> 10-Formyltetrahydrofolate. 5,10-Methenyltetrahydrofolate + H2O <=> 10-Formyltetrahydrofolate + H+ (R01655, EC 3.5.4.9). Catalysed by methylenetetrahydrofolate dehydrogenase (NADP+) / methenyltetrahydrofolate cyclohydrolase: WM2015_1558.
Step 4: 10-Formyltetrahydrofolate <=> Tetrahydrofolate. Reaction R00943.

[Further reactions]
5-Methyltetrahydrofolate <=> Tetrahydrofolate. 5-Methyltetrahydrofolate + L-Homocysteine <=> Tetrahydrofolate + L-Methionine (R00946, EC 2.1.1.13). Catalysed by 5-methyltetrahydrofolate--homocysteine methyltransferase: WM2015_1949, WM2015_1950.
Tetrahydrofolate <=> 5,10-Methylenetetrahydrofolate. [Protein]-S8-aminomethyldihydrolipoyllysine + Tetrahydrofolate <=> Dihydrolipoylprotein + 5,10-Methylenetetrahydrofolate + Ammonia (R04125, EC 2.1.2.10). Catalysed by glycine cleavage system T protein (aminomethyltransferase): WM2015_417.
5,10-Methylenetetrahydrofolate <=> Dihydrofolate. dUMP + 5,10-Methylenetetrahydrofolate <=> Dihydrofolate + dTMP (R02101, EC 2.1.1.45). Catalysed by thymidylate synthase: WM2015_341.
Dihydrofolate <=> Tetrahydrofolate. Tetrahydrofolate + NAD+ <=> Dihydrofolate + NADH + H+ (R00936, EC 1.5.1.3). Catalysed by dihydrofolate reductase: WM2015_342.
Dihydrofolate <=> Tetrahydrofolate. Tetrahydrofolate + NADP+ <=> Dihydrofolate + NADPH + H+ (R00939, EC 1.5.1.3). Catalysed by dihydrofolate reductase: WM2015_342.
5,10-Methylenetetrahydrofolate => 5-Methyltetrahydrofolate. 5-Methyltetrahydrofolate + NAD+ <=> 5,10-Methylenetetrahydrofolate + NADH + H+ (R07168, EC 1.5.1.54). Catalysed by methylenetetrahydrofolate reductase (NADH): WM2015_390.
5,10-Methenyltetrahydrofolate => Folinic acid. Folinic acid <=> 5,10-Methenyltetrahydrofolate + H2O (R02300, EC 2.1.2.10). Catalysed by glycine cleavage system T protein (aminomethyltransferase): WM2015_417.
Folinic acid => 5,10-Methenyltetrahydrofolate. ATP + Folinic acid + H+ <=> ADP + Orthophosphate + 5,10-Methenyltetrahydrofolate (R02301, EC 6.3.3.2). Catalysed by 5-formyltetrahydrofolate cyclo-ligase: WM2015_1046.
5,10-Methenyltetrahydrofolate => Tetrahydrofolate. 5'-Phosphoribosylglycinamide + 5,10-Methenyltetrahydrofolate + H2O <=> 5'-Phosphoribosyl-N-formylglycinamide + Tetrahydrofolate (R04326, EC 2.1.2.2). Catalysed by phosphoribosylglycinamide formyltransferase 1: WM2015_2468.
10-Formyltetrahydrofolate <=> Tetrahydrofolate. 10-Formyltetrahydrofolate + 5'-Phosphoribosylglycinamide <=> Tetrahydrofolate + 5'-Phosphoribosyl-N-formylglycinamide (R04325, EC 2.1.2.2). Catalysed by phosphoribosylglycinamide formyltransferase 1: WM2015_2468.
10-Formyltetrahydrofolate <=> Tetrahydrofolate. 10-Formyltetrahydrofolate + 1-(5'-Phosphoribosyl)-5-amino-4-imidazolecarboxamide <=> Tetrahydrofolate + 1-(5'-Phosphoribosyl)-5-formamido-4-imidazolecarboxamide (R04560, EC 2.1.2.3). Catalysed by phosphoribosylaminoimidazolecarboxamide formyltransferase / IMP cyclohydrolase: WM2015_161.
Folate => Tetrahydrofolate. Tetrahydrofolate + 2 NAD+ <=> Folate + 2 NADH + 2 H+ (R00937, EC 1.5.1.3). Catalysed by dihydrofolate reductase: WM2015_342.
Folate => Tetrahydrofolate. Tetrahydrofolate + 2 NADP+ <=> Folate + 2 NADPH + 2 H+ (R00940, EC 1.5.1.3). Catalysed by dihydrofolate reductase: WM2015_342.
Folate <=> Dihydrofolate. Dihydrofolate + NAD+ <=> Folate + NADH + H+ (R02235, EC 1.5.1.3). Catalysed by dihydrofolate reductase: WM2015_342.
Folate <=> Dihydrofolate. Dihydrofolate + NADP+ <=> Folate + NADPH + H+ (R02236, EC 1.5.1.3). Catalysed by dihydrofolate reductase: WM2015_342.

[Other genes on the map]
WM2015_1520: glycine dehydrogenase [K00281; EC 1.4.4.2]
WM2015_1529: Dihydrolipoamide dehydrogenase [K00382; EC 1.8.1.4]
WM2015_2613: dihydrolipoamide dehydrogenase [K00382; EC 1.8.1.4]
WM2015_48: Dihydrolipoamide dehydrogenase [K00382; EC 1.8.1.4]
WM2015_350: Glycine cleavage system H protein [K02437]

[Modules complete in this genome]
Tetrahydrofolate biosynthesis, GTP => THF (M00126)
Cysteine biosynthesis, homocysteine + serine => cysteine (M00338)
Glycine cleavage system (M00621)
